Methionine Metabolism in Aneurinibacillus terranovensis DSM 18919
Subsystem of EMBL GEMs Aneurinibacillus terranovensis DSM 18919, a genome-scale metabolic model of Aneurinibacillus terranovensis DSM 18919. It holds 16 reactions and 9 genes.
The model file names no subsystems; reactions are grouped by the subsystem or pathway that their identifiers have in BiGG, VMH, KEGG or MetaCyc, so a group may be only a fragment of its pathway.

- S-Adenosyl-L-homocysteine + H2O <=> Adenosine + L-Homocysteine in the cytosol. Adenosylhomocysteinase (EC 3.3.1.1), encoded by WP_027414485.1.
- 5-Methyltetrahydrofolate + L-Homocysteine => H+ + L-Methionine + 5,6,7,8-Tetrahydrofolate in the cytosol. Methionine synthase (EC 2.1.1.13), encoded by WP_027417013.1.
- ATP + H2O + L-Methionine => S-Adenosyl-L-methionine + Phosphate + Diphosphate in the cytosol. Methionine adenosyltransferase (EC 2.5.1.6), encoded by WP_027415550.1.
- H2O + L-Methionine => 2-Oxobutanoate + Ammonium + Methanethiol in the cytosol. Methionine g lyase (EC 4.4.1.11), encoded by WP_027414949.1.
- 5-Methyltetrahydrofolate + L-Homocysteine => L-Methionine + 5,6,7,8-Tetrahydrofolate in the cytosol. METS (EC 2.1.1.13), encoded by WP_027417013.1.
- S-Adenosyl-L-homocysteine + H2O => Adenine + S-Ribosyl-L-homocysteine in the cytosol. S-adenosylhomocysteine nucleosidase (EC 3.2.2.9), encoded by WP_035101489.1.
- O2 + 1 2 dihydroxy 3 keto 5 methylthiopentene => Formate + 2-keto-4-methylthiobutyrate in the cytosol. 1 2 dihydroxy 3 keto 5 methylthiopentene dioxygenase  2 keto 4 methylthiobutyrate, encoded by WP_027415599.1.
- Acetyl-CoA + L-Homoserine <=> CoA + O Acetyl L homoserine in the cytosol. Homoserine O trans acetylase (EC 2.3.1.31), encoded by WP_027417698.1 or WP_051331207.1.
- Hydrogen sulfide + O Acetyl L homoserine => Acetate + H+ + L-Homocysteine in the cytosol. O acetylhomoserine  thiol  lyase (EC 2.5.1.49), encoded by WP_027416345.1 or WP_027417698.1.
- L-Cysteine + O Acetyl L homoserine => Acetate + L-Cystathionine + H+ in the cytosol. Metb1 (EC 2.5.1.48), encoded by WP_027416345.1.
- L-Cystathionine + H2O => 2-Oxobutanoate + L-Cysteine + Ammonium in the cytosol. Cystathionine g lyase (EC 4.4.1.1), encoded by WP_027414949.1.
- L-Cysteine + O-Succinyl-L-homoserine => L-Cystathionine + H+ + Succinate in the cytosol. O-succinylhomoserine lyase (L-cysteine) (EC 2.5.1.48), encoded by WP_027414949.1 or WP_027416345.1 or WP_027417698.1.
- L-Cystathionine + H2O => L-Homocysteine + Ammonium + Pyruvate in the cytosol. Cystathionine b-lyase (EC 4.4.1.8), encoded by WP_027414949.1.
- L-Homoserine + Succinyl-CoA => CoA + O-Succinyl-L-homoserine in the cytosol. Homoserine O-succinyltransferase (EC 2.3.1.46), no gene assigned.
- Hydrogen sulfide + O-Succinyl-L-homoserine => H+ + L-Homocysteine + Succinate in the cytosol. O-succinylhomoserine lyase (H2S) (EC 2.5.1.48), encoded by WP_027414949.1 or WP_027416345.1 or WP_027417698.1.
- H2O + O-Succinyl-L-homoserine => 2-Oxobutanoate + H+ + Ammonium + Succinate in the cytosol. O succinylhomoserine lyase  elimination   reversible (EC 4.2.99.9), encoded by WP_027414949.1 or WP_027416345.1.